Organism: Oryza glumaepatula
Source: PlantRegMap
Method: promoter scan with the factor's binding motif, no further support

Genes with the motif in their promoter (1222):
OGLUM02G39530 OGLUM06G12590 EPlOGLuG00000001772 OGLUM12G14370 OGLUM08G22550 OGLUM06G04380 OGLUM06G13470 OGLUM06G16780 OGLUM06G00280 EPlOGLuG00000002111 OGLUM01G10820 OGLUM03G28870 OGLUM11G14280 OGLUM02G28850 OGLUM11G16110 OGLUM08G04240 OGLUM04G22340 OGLUM08G13310 OGLUM06G00290 OGLUM10G19640 OGLUM03G20380 OGLUM12G19790 OGLUM10G16310 EPlOGLuG00000001711 OGLUM01G07560
OGLUM07G09010 OGLUM09G09750 EPlOGLuG00000002007 OGLUM11G07940 OGLUM01G44270 OGLUM03G07350 OGLUM02G27930 OGLUM05G15680 OGLUM02G26630 OGLUM08G06310 OGLUM07G00500 OGLUM08G21180 OGLUM04G19050 OGLUM06G24510 OGLUM05G29390 OGLUM09G16820 OGLUM06G15100 OGLUM03G04700 OGLUM09G19100 EPlOGLuG00000001925 EPlOGLuG00000002079 OGLUM07G22410 OGLUM02G00620 OGLUM07G05870 OGLUM05G21610
OGLUM04G28070 OGLUM10G18110 OGLUM06G08720 OGLUM10G11400 OGLUM10G03320 OGLUM01G21370 OGLUM07G07200 OGLUM12G21810 EPlOGLuG00000003243 OGLUM03G22800 OGLUM02G20680 OGLUM11G01530 OGLUM05G07410 OGLUM02G21480 OGLUM04G05070 OGLUM10G01940 OGLUM07G03450 OGLUM03G34120 OGLUM01G40050 OGLUM03G11380 OGLUM03G14870 OGLUM06G26170 OGLUM08G10900 OGLUM09G06280 OGLUM01G05110
EPlOGLuG00000001455 OGLUM10G05030 OGLUM12G18110 OGLUM01G49760 OGLUM01G17860 OGLUM07G13800 EPlOGLuG00000001054 OGLUM11G13360 OGLUM08G07750 OGLUM10G02130 OGLUM06G18070 OGLUM07G18960 OGLUM02G14930 OGLUM03G02900 EPlOGLuG00000000847 OGLUM04G29050 OGLUM09G15250 OGLUM07G07620 OGLUM05G08100 OGLUM06G26750 EPlOGLuG00000001037 OGLUM01G45130 OGLUM03G13270 OGLUM11G06950 OGLUM06G08910
OGLUM12G06590 OGLUM11G01000 OGLUM11G15790 OGLUM08G00430 OGLUM03G21690 OGLUM11G05690 OGLUM06G15600 OGLUM01G16450 OGLUM02G18900 OGLUM09G03260 EPlOGLuG00000000571 OGLUM06G00620 OGLUM07G16360 OGLUM12G09070 OGLUM03G06600 EPlOGLuG00000001431 EPlOGLuG00000001946 OGLUM04G05150 OGLUM01G00510 OGLUM04G05440 OGLUM12G02450 OGLUM04G08900 EPlOGLuG00000001716 OGLUM03G02420 OGLUM01G12220
OGLUM07G22170 OGLUM10G11630 OGLUM06G13440 OGLUM01G34730 EPlOGLuG00000000215 OGLUM07G12410 OGLUM07G19430 OGLUM03G21640 EPlOGLuG00000001910 OGLUM08G19020 OGLUM02G12660 EPlOGLuG00000001901 EPlOGLuG00000001927 OGLUM01G24800 OGLUM05G26560 OGLUM11G01380 EPlOGLuG00000001172 OGLUM11G05440 OGLUM09G15290 EPlOGLuG00000000910 EPlOGLuG00000002223 OGLUM01G27570 OGLUM03G28890 OGLUM12G04440 OGLUM06G23110
OGLUM08G24720 OGLUM01G20420 OGLUM01G45450 OGLUM08G24990 OGLUM03G40170 OGLUM08G02660 OGLUM05G25670 OGLUM04G03640 OGLUM01G12290 OGLUM11G11600 OGLUM01G41710 OGLUM04G27530 OGLUM03G41010 OGLUM01G14650 OGLUM09G20180 OGLUM05G05070 OGLUM07G06430 OGLUM01G28560 OGLUM10G08790 OGLUM07G13930 EPlOGLuG00000001860 OGLUM08G03200 OGLUM04G03780 OGLUM12G16790 EPlOGLuG00000000785
OGLUM07G21590 EPlOGLuG00000001497 OGLUM01G23610 OGLUM02G38790 OGLUM01G14440 OGLUM01G28550 OGLUM10G12070 OGLUM11G03250 OGLUM09G00020 OGLUM03G28190 EPlOGLuG00000001209 OGLUM05G20280 OGLUM05G01430 OGLUM03G41390 EPlOGLuG00000003334 OGLUM03G30020 OGLUM06G09330 OGLUM01G32480 OGLUM11G03650 OGLUM10G03390 OGLUM02G37460 OGLUM07G14490 OGLUM01G04590 OGLUM03G27660 OGLUM01G26660
OGLUM01G11780 EPlOGLuG00000001514 OGLUM11G14700 OGLUM07G26560 OGLUM02G21090 EPlOGLuG00000001188 OGLUM05G22480 EPlOGLuG00000002538 EPlOGLuG00000001644 OGLUM02G31200 EPlOGLuG00000000905 OGLUM04G18640 OGLUM04G16420 OGLUM01G09120 OGLUM06G09480 EPlOGLuG00000000558 EPlOGLuG00000001673 OGLUM12G18760 OGLUM01G47870 OGLUM06G23270 OGLUM01G10170 OGLUM03G04180 OGLUM07G27250 OGLUM08G06570 OGLUM08G05740
OGLUM11G12250 OGLUM06G09060 OGLUM11G05000 OGLUM02G26290 OGLUM06G16340 OGLUM04G22370 OGLUM01G15710 OGLUM05G29580 EPlOGLuG00000000620 OGLUM01G17270 OGLUM05G08830 OGLUM07G18610 OGLUM07G26940 OGLUM05G22970 OGLUM03G16940 OGLUM02G26840 EPlOGLuG00000001693 OGLUM07G06010 EPlOGLuG00000002518 OGLUM01G35430 OGLUM02G11170 OGLUM07G07130 OGLUM09G08820 OGLUM12G00690 OGLUM12G11850
OGLUM09G05530 OGLUM05G22380 OGLUM12G14660 OGLUM11G09500 OGLUM06G22690 OGLUM03G33920 OGLUM02G23820 OGLUM05G28410 OGLUM03G18650 OGLUM01G05410 OGLUM09G07140 OGLUM11G04010 OGLUM08G24210 OGLUM02G07910 OGLUM04G09960 OGLUM07G10970 EPlOGLuG00000003470 OGLUM07G24100 EPlOGLuG00000000601 OGLUM02G27320 OGLUM08G11060 OGLUM03G40550 OGLUM03G40870 OGLUM03G27820 OGLUM03G08180
OGLUM03G24450 OGLUM12G18680 EPlOGLuG00000001611 OGLUM01G19710 OGLUM03G37760 OGLUM06G02950 OGLUM02G39340 EPlOGLuG00000003305 OGLUM02G35980 OGLUM12G15200 OGLUM11G11950 OGLUM02G32010 EPlOGLuG00000000557 EPlOGLuG00000001840 OGLUM05G09460 OGLUM03G30090 OGLUM05G04680 OGLUM03G08100 OGLUM07G23470 OGLUM12G15210 OGLUM08G08650 OGLUM06G02820 OGLUM09G07890 OGLUM05G19070 OGLUM09G03140
OGLUM12G08920 OGLUM02G07850 OGLUM07G27150 OGLUM04G23110 OGLUM12G14150 OGLUM02G09030 EPlOGLuG00000002736 OGLUM02G21150 OGLUM05G04290 OGLUM12G04820 OGLUM12G13050 OGLUM01G49360 OGLUM12G19810 OGLUM05G19990 OGLUM03G22300 OGLUM01G48120 OGLUM03G13430 EPlOGLuG00000001861 OGLUM08G18230 OGLUM01G12410 OGLUM01G24620 OGLUM01G06340 OGLUM07G16640 OGLUM05G06250 OGLUM03G39080
OGLUM01G24270 EPlOGLuG00000000125 OGLUM11G16010 OGLUM01G11270 OGLUM01G31150 OGLUM11G15810 OGLUM10G18690 OGLUM04G21800 OGLUM08G23400 OGLUM03G38950 OGLUM08G22740 OGLUM02G13250 EPlOGLuG00000001394 OGLUM11G03130 OGLUM02G10780 OGLUM08G10210 OGLUM01G15880 OGLUM06G08820 OGLUM02G10650 OGLUM11G04930 OGLUM03G02510 OGLUM10G04770 EPlOGLuG00000003010 OGLUM03G29810 OGLUM11G10160
OGLUM04G29850 OGLUM08G14050 EPlOGLuG00000001310 OGLUM01G46480 OGLUM04G15790 OGLUM01G44100 OGLUM07G06110 OGLUM03G12970 OGLUM06G23640 OGLUM09G18350 OGLUM11G18720 OGLUM03G39740 OGLUM08G13430 OGLUM01G43120 OGLUM02G25800 OGLUM01G27710 OGLUM02G33940 OGLUM04G19770 OGLUM06G05050 OGLUM01G25560 OGLUM06G29800 OGLUM12G03910 OGLUM01G37850 OGLUM09G16280 OGLUM06G12350
OGLUM07G13610 OGLUM05G00800 OGLUM03G03410 OGLUM08G15610 EPlOGLuG00000001079 OGLUM09G15270 OGLUM01G30560 EPlOGLuG00000001008 OGLUM05G05550 EPlOGLuG00000001367 OGLUM07G11510 OGLUM01G01330 OGLUM01G13250 OGLUM04G14570 OGLUM06G13690 OGLUM01G43200 EPlOGLuG00000003178 OGLUM01G16930 OGLUM07G22080 OGLUM01G33490 OGLUM02G25320 OGLUM09G06330 OGLUM03G16760 OGLUM06G14350 OGLUM04G07860
OGLUM07G06450 OGLUM01G25280 OGLUM05G20700 OGLUM11G20630 OGLUM03G18860 EPlOGLuG00000002014 OGLUM06G00330 OGLUM02G11370 OGLUM02G07690 OGLUM01G47300 OGLUM03G36570 EPlOGLuG00000001787 OGLUM05G15530 OGLUM02G15310 EPlOGLuG00000000611 OGLUM02G32720 OGLUM11G18130 OGLUM01G29630 OGLUM05G26010 OGLUM11G08780 OGLUM05G05530 OGLUM02G09910 OGLUM08G21640 EPlOGLuG00000003326 OGLUM01G48300
OGLUM12G02440 OGLUM11G10470 OGLUM01G38030 OGLUM10G09180 OGLUM06G27880 OGLUM07G06670 OGLUM06G01660 OGLUM10G07400 OGLUM03G15690 OGLUM03G37670 OGLUM02G22590 OGLUM12G12500 OGLUM07G18290 OGLUM06G23580 OGLUM09G18180 OGLUM03G05960 EPlOGLuG00000001014 OGLUM06G13190 OGLUM04G00920 OGLUM11G22330 OGLUM04G12620 OGLUM05G04760 OGLUM09G16310 OGLUM01G39250 OGLUM01G15470
OGLUM06G11040 EPlOGLuG00000002054 EPlOGLuG00000002733 OGLUM07G03650 OGLUM03G35920 OGLUM03G23390 OGLUM12G05920 OGLUM09G03050 OGLUM08G04430 OGLUM05G08140 OGLUM02G06340 OGLUM07G12500 OGLUM04G04590 OGLUM04G21260 OGLUM07G18520 OGLUM01G34960 OGLUM02G36240 OGLUM06G23100 OGLUM04G16410 OGLUM04G21030 OGLUM05G26520 OGLUM10G04020 OGLUM12G07180 OGLUM01G23030 OGLUM12G10460
OGLUM01G24360 OGLUM01G14530 OGLUM05G13880 EPlOGLuG00000001806 OGLUM03G29180 OGLUM09G02400 OGLUM03G22030 OGLUM04G30120 OGLUM06G05740 EPlOGLuG00000002466 OGLUM05G23860 OGLUM08G06380 OGLUM03G22270 OGLUM03G24440 OGLUM02G34770 OGLUM08G22950 OGLUM05G26040 OGLUM02G15120 OGLUM05G08520 OGLUM04G22850 OGLUM09G12440 OGLUM01G14660 OGLUM01G34880 EPlOGLuG00000003183 OGLUM05G21690
OGLUM04G19150 OGLUM06G09250 OGLUM11G03300 OGLUM10G19180 EPlOGLuG00000002932 OGLUM02G12170 OGLUM08G15200 EPlOGLuG00000000391 OGLUM02G32220 OGLUM11G03350 OGLUM11G13900 EPlOGLuG00000001694 OGLUM07G04460 OGLUM03G10840 EPlOGLuG00000003554 OGLUM07G15980 OGLUM04G09490 OGLUM03G21760 OGLUM05G20630 OGLUM03G30690 OGLUM07G18270 OGLUM07G12810 OGLUM12G19600 OGLUM05G11940 OGLUM11G09150
OGLUM06G19970 EPlOGLuG00000001446 OGLUM01G04520 OGLUM06G02780 OGLUM02G19790 OGLUM01G24490 OGLUM02G10280 EPlOGLuG00000002059 OGLUM03G16070 EPlOGLuG00000000646 OGLUM03G10240 OGLUM04G24980 OGLUM07G08690 OGLUM08G05260 OGLUM05G29420 OGLUM12G06610 EPlOGLuG00000001624 EPlOGLuG00000001993 OGLUM01G37510 OGLUM12G04940 OGLUM02G19800 EPlOGLuG00000001645 OGLUM10G17810 OGLUM01G37610 OGLUM05G07000
OGLUM07G18680 OGLUM08G16610 OGLUM02G23990 OGLUM05G07600 EPlOGLuG00000001698 OGLUM06G05040 OGLUM05G17070 OGLUM12G06500 OGLUM01G34590 OGLUM01G30060 OGLUM04G01990 OGLUM02G21300 EPlOGLuG00000003416 OGLUM03G06060 OGLUM05G07070 OGLUM05G09280 OGLUM10G16030 OGLUM08G16180 OGLUM08G08880 OGLUM12G02020 OGLUM07G26000 EPlOGLuG00000001869 OGLUM02G13120 OGLUM04G29360 OGLUM02G32320
EPlOGLuG00000000644 OGLUM12G02640 OGLUM12G00490 OGLUM01G16270 OGLUM03G01300 OGLUM02G20270 OGLUM12G08590 OGLUM01G22310 OGLUM03G21230 OGLUM01G16100 OGLUM08G16800 EPlOGLuG00000001847 OGLUM07G16550 OGLUM01G27860 OGLUM10G04210 OGLUM07G11780 OGLUM01G04510 OGLUM06G14270 OGLUM09G15510 EPlOGLuG00000003369 OGLUM05G29130 OGLUM07G02360 OGLUM10G14880 OGLUM10G19890 OGLUM02G03160
OGLUM06G29370 OGLUM06G20040 OGLUM12G12430 OGLUM05G07860 OGLUM06G18130 OGLUM04G30880 OGLUM11G15510 OGLUM02G12070 EPlOGLuG00000000111 OGLUM06G10390 OGLUM01G44660 OGLUM01G40750 OGLUM03G26620 OGLUM11G06470 OGLUM08G17220 OGLUM09G17390 OGLUM03G39120 OGLUM04G23130 OGLUM08G05490 EPlOGLuG00000002043 OGLUM08G18140 OGLUM01G04760 OGLUM11G08320 OGLUM04G08180 OGLUM01G33160
OGLUM07G01450 OGLUM09G00820 OGLUM03G00160 OGLUM09G00260 OGLUM06G24220 OGLUM01G06820 OGLUM05G22230 OGLUM12G06250 OGLUM07G04540 OGLUM07G14280 OGLUM07G12780 OGLUM07G25350 OGLUM07G11170 OGLUM01G29020 OGLUM01G44160 OGLUM09G01800 OGLUM05G01280 OGLUM02G02560 EPlOGLuG00000001838 OGLUM10G08720 OGLUM09G18950 OGLUM03G30150 OGLUM11G10820 OGLUM11G17490 OGLUM06G25000
OGLUM03G36580 OGLUM06G05060 OGLUM05G04630 OGLUM01G23110 OGLUM07G00940 OGLUM09G15220 EPlOGLuG00000003280 OGLUM03G19470 OGLUM01G01890 OGLUM02G29650 OGLUM05G00600 OGLUM01G46440 OGLUM09G14100 OGLUM05G21150 OGLUM03G00640 OGLUM07G06500 OGLUM10G05480 OGLUM11G05020 EPlOGLuG00000001451 OGLUM05G20200 OGLUM11G05310 OGLUM06G04140 OGLUM06G25490 OGLUM01G37680 OGLUM05G08560
OGLUM01G18910 EPlOGLuG00000001444 OGLUM01G43110 OGLUM09G19420 OGLUM11G17530 OGLUM07G11290 OGLUM11G20530 OGLUM06G22710 OGLUM02G17550 OGLUM06G27670 OGLUM04G19480 OGLUM01G43970 OGLUM01G01970 OGLUM08G13320 OGLUM03G19790 OGLUM04G25210 OGLUM10G09910 OGLUM01G19300 OGLUM10G07960 OGLUM02G10220 OGLUM08G04970 OGLUM09G11420 OGLUM09G20160 OGLUM02G05160 OGLUM01G24420
OGLUM11G02780 OGLUM07G10240 OGLUM03G08980 OGLUM01G20430 OGLUM01G07470 OGLUM10G16180 OGLUM07G01910 OGLUM06G25510 OGLUM09G17330 OGLUM08G01310 OGLUM11G11490 EPlOGLuG00000000848 OGLUM05G17170 EPlOGLuG00000003340 OGLUM06G12220 OGLUM10G19870 OGLUM02G05220 OGLUM08G22420 OGLUM04G23160 EPlOGLuG00000000433 EPlOGLuG00000000960 OGLUM02G21440 OGLUM10G10700 OGLUM12G20140 OGLUM04G22630
OGLUM01G06260 OGLUM08G24440 OGLUM01G00380 OGLUM02G22990 OGLUM01G05900 OGLUM12G16610 OGLUM03G24780 OGLUM05G06650 OGLUM02G26140 EPlOGLuG00000002391 OGLUM07G23010 OGLUM09G21010 OGLUM12G16030 OGLUM04G14780 OGLUM02G09170 OGLUM12G13700 OGLUM09G02890 OGLUM09G09450 OGLUM01G33810 OGLUM01G12650 EPlOGLuG00000001362 OGLUM09G07870 OGLUM02G19830 OGLUM12G00480 EPlOGLuG00000002143
OGLUM12G18420 OGLUM10G06010 OGLUM04G10560 OGLUM10G01070 EPlOGLuG00000003016 OGLUM12G07710 OGLUM08G03450 OGLUM10G12990 EPlOGLuG00000000933 OGLUM01G14590 OGLUM06G03970 OGLUM11G15340 OGLUM11G20090 EPlOGLuG00000003393 OGLUM11G08460 OGLUM01G27930 OGLUM06G02410 OGLUM05G28320 OGLUM04G03960 OGLUM09G11630 OGLUM06G07210 EPlOGLuG00000000385 OGLUM01G08220 OGLUM02G26060 OGLUM09G16460
EPlOGLuG00000002122 EPlOGLuG00000000614 OGLUM09G01380 OGLUM08G15850 OGLUM01G09170 EPlOGLuG00000001558 OGLUM02G38970 OGLUM07G03430 OGLUM04G21050 OGLUM03G39850 OGLUM03G13890 OGLUM11G03750 EPlOGLuG00000001411 OGLUM12G08040 OGLUM01G13330 OGLUM06G13260 OGLUM03G33420 OGLUM03G09520 OGLUM09G18860 OGLUM07G18550 OGLUM10G05100 OGLUM01G32130 OGLUM06G03640 OGLUM10G14610 OGLUM11G03840
OGLUM03G06290 OGLUM04G11560 OGLUM07G04290 OGLUM09G16970 OGLUM01G40160 OGLUM06G10050 OGLUM04G29510 OGLUM04G21300 OGLUM05G10200 OGLUM11G06680 OGLUM02G24920 OGLUM07G05540 OGLUM11G09190 EPlOGLuG00000001449 OGLUM08G03870 OGLUM01G24870 OGLUM10G01920 OGLUM02G06850 EPlOGLuG00000000419 OGLUM06G11450 OGLUM02G21220 OGLUM07G10180 OGLUM05G16380 OGLUM03G28560 EPlOGLuG00000000084
OGLUM04G17560 OGLUM01G20440 OGLUM08G15600 OGLUM01G48640 OGLUM05G19420 OGLUM09G02600 OGLUM08G13950 OGLUM08G05120 EPlOGLuG00000000103 OGLUM03G25810 OGLUM07G04710 OGLUM12G15280 OGLUM04G02090 OGLUM10G18080 OGLUM07G23280 OGLUM03G14740 OGLUM02G02100 OGLUM06G24280 OGLUM02G22860 EPlOGLuG00000002144 OGLUM02G27860 OGLUM03G40380 OGLUM12G11140 OGLUM04G16300 OGLUM06G01640
OGLUM04G25230 OGLUM03G30530 OGLUM02G16050 OGLUM11G11730 OGLUM06G27760 OGLUM11G00390 OGLUM03G36360 OGLUM06G06150 OGLUM01G27160 EPlOGLuG00000001533 OGLUM08G12160 OGLUM04G05430 OGLUM08G18260 OGLUM05G02740 OGLUM01G17890 OGLUM04G12250 OGLUM11G18320 EPlOGLuG00000003464 OGLUM10G08440 OGLUM08G08800 OGLUM07G02090 OGLUM03G09950 EPlOGLuG00000001962 OGLUM08G23630 OGLUM01G39050
OGLUM11G04120 OGLUM08G01660 OGLUM10G11680 OGLUM01G10950 OGLUM07G11760 OGLUM02G29770 OGLUM07G27130 OGLUM03G23920 OGLUM11G15140 OGLUM11G02840 OGLUM01G50150 OGLUM01G46590 OGLUM08G13890 OGLUM05G19000 OGLUM05G24200 EPlOGLuG00000002049 OGLUM07G01900 OGLUM06G16590 OGLUM09G03440 EPlOGLuG00000001577 OGLUM03G16100 OGLUM11G11690 OGLUM02G19560 OGLUM01G26160 OGLUM11G19900
OGLUM01G18820 OGLUM02G05380 OGLUM09G07550 OGLUM09G11930 OGLUM04G19140 OGLUM09G08160 OGLUM01G04940 OGLUM04G08850 OGLUM12G01980 OGLUM08G24870 EPlOGLuG00000000408 OGLUM01G26950 OGLUM08G23370 OGLUM08G11210 OGLUM08G04900 OGLUM03G36560 OGLUM01G27480 OGLUM11G16190 EPlOGLuG00000003342 OGLUM09G12840 OGLUM08G01190 OGLUM01G32780 OGLUM01G00020 OGLUM03G03420 OGLUM01G27210
EPlOGLuG00000000466 OGLUM10G04920 OGLUM01G08830 EPlOGLuG00000000405 OGLUM01G30740 OGLUM01G00430 OGLUM05G29290 OGLUM05G12000 OGLUM01G16420 OGLUM08G15540 OGLUM08G06680 OGLUM10G12320 OGLUM02G13330 OGLUM08G07210 EPlOGLuG00000000851 OGLUM03G29900 OGLUM06G25720 OGLUM10G11040 OGLUM02G14170 OGLUM01G29690 OGLUM08G12400 OGLUM02G33280 EPlOGLuG00000000160 OGLUM01G48500 EPlOGLuG00000000484
OGLUM03G04810 OGLUM02G04840 OGLUM11G18820 OGLUM02G00940 EPlOGLuG00000002630 EPlOGLuG00000001945 OGLUM06G04490 OGLUM08G03390 OGLUM07G08620 OGLUM05G15400 OGLUM10G17870 OGLUM01G06270 OGLUM02G26040 OGLUM05G09030 OGLUM06G22780 OGLUM05G03010 OGLUM07G00740 OGLUM05G06180 OGLUM10G18140 OGLUM09G14340 OGLUM03G01070 OGLUM08G24200 OGLUM09G04980 OGLUM09G04040 OGLUM07G09110
OGLUM04G10730 OGLUM01G34670 OGLUM02G03600 OGLUM01G43630 OGLUM06G00950 OGLUM01G01690 OGLUM04G30100 OGLUM01G03100 OGLUM09G17770 OGLUM11G21380 OGLUM12G11840 OGLUM03G25500 OGLUM01G01650 OGLUM09G17100 OGLUM05G29030 OGLUM05G11000 OGLUM08G17120 OGLUM05G07090 OGLUM12G18600 OGLUM08G01160 EPlOGLuG00000001534 OGLUM10G16620 OGLUM02G03900 OGLUM04G15190 OGLUM01G27780
OGLUM11G15650 OGLUM10G14210 OGLUM01G46160 OGLUM03G38760 OGLUM09G01290 OGLUM09G00970 OGLUM05G13490 OGLUM07G19380 OGLUM05G28180 OGLUM01G03890 OGLUM05G27930 OGLUM03G19100 OGLUM04G21020 EPlOGLuG00000000226 OGLUM12G19990 OGLUM06G17960 OGLUM07G24660 EPlOGLuG00000000218 OGLUM11G06750 EPlOGLuG00000001639 OGLUM06G17710 OGLUM01G17770 EPlOGLuG00000002523 OGLUM05G19020 EPlOGLuG00000002045
OGLUM06G19850 OGLUM09G07240 OGLUM02G06110 OGLUM02G17450 OGLUM05G16660 OGLUM11G13330 OGLUM10G14940 OGLUM09G09020 EPlOGLuG00000003221 OGLUM02G34190 OGLUM04G01200 OGLUM06G02420 OGLUM05G05140 EPlOGLuG00000001526 OGLUM06G18100 OGLUM01G24970 OGLUM10G18900 OGLUM11G01430 OGLUM05G07130 OGLUM03G14400 OGLUM01G43980 OGLUM12G14500 OGLUM11G02000 OGLUM02G29150 OGLUM09G03500
OGLUM01G14860 OGLUM04G29820 OGLUM06G08960 OGLUM05G29220 OGLUM08G13100 OGLUM05G15500 OGLUM07G14380 OGLUM09G18530 OGLUM05G03760 OGLUM05G09040 OGLUM01G08780 OGLUM01G08380 EPlOGLuG00000002951 OGLUM10G04220 OGLUM03G25210 OGLUM02G16420 OGLUM07G22030 OGLUM12G13320 EPlOGLuG00000003220 OGLUM08G11530 OGLUM08G05230 OGLUM03G03680 EPlOGLuG00000003161 OGLUM03G37300 OGLUM12G05180
OGLUM03G19640 OGLUM03G20790 EPlOGLuG00000001894 OGLUM01G10510 OGLUM01G22120 OGLUM05G27200 OGLUM09G04290 OGLUM07G04410 OGLUM01G36470 OGLUM04G16590 OGLUM07G10820 OGLUM01G03130 OGLUM07G00060 OGLUM01G23590 EPlOGLuG00000000912 OGLUM02G21400 OGLUM01G14580 OGLUM09G08350 OGLUM08G11020 OGLUM10G14360 OGLUM11G00910 OGLUM02G16830 OGLUM08G09780 OGLUM07G04040 OGLUM03G40360
OGLUM06G06540 OGLUM07G11930 OGLUM04G00230 OGLUM05G15570 EPlOGLuG00000001811 OGLUM07G12400 EPlOGLuG00000001570 OGLUM03G02210 OGLUM06G05080 OGLUM08G00870 EPlOGLuG00000002544 OGLUM04G05320 OGLUM04G26960 OGLUM03G34810 OGLUM03G29060 OGLUM05G00920 OGLUM04G11970 EPlOGLuG00000000048 OGLUM03G39810 OGLUM10G06650 OGLUM03G18200 EPlOGLuG00000001557 OGLUM12G12000 OGLUM02G28040 OGLUM10G00600
OGLUM12G15070 OGLUM03G02550 OGLUM05G27720 OGLUM06G15290 OGLUM01G24480 EPlOGLuG00000000618 OGLUM02G24440 OGLUM02G04890 OGLUM03G29400 OGLUM05G17940 OGLUM04G11770 OGLUM06G09120 OGLUM11G11260 OGLUM11G14490 OGLUM10G00400 OGLUM05G26490 OGLUM02G09510 EPlOGLuG00000000396 OGLUM01G01450 OGLUM05G01800 OGLUM07G17160 OGLUM01G49600 EPlOGLuG00000001766 OGLUM11G05680 OGLUM10G06450
OGLUM08G10540 OGLUM05G03390 OGLUM01G31400 OGLUM01G18310 OGLUM12G14970 OGLUM03G08740 OGLUM11G01910 EPlOGLuG00000002152 OGLUM02G11340 OGLUM05G08320 OGLUM01G02680 OGLUM02G33120 EPlOGLuG00000000943 OGLUM06G25090 OGLUM11G12910 OGLUM06G28800 OGLUM09G08670 OGLUM01G31530 OGLUM03G34540 OGLUM12G01200 OGLUM02G29710 EPlOGLuG00000000742 OGLUM01G16530 OGLUM12G18520 OGLUM03G21290
OGLUM08G00410 OGLUM10G07110 EPlOGLuG00000001235 EPlOGLuG00000001567 OGLUM08G04550 OGLUM07G12080 OGLUM09G18080 OGLUM05G20870 OGLUM12G06890 OGLUM02G12570 EPlOGLuG00000002696 EPlOGLuG00000001477 OGLUM12G17390 OGLUM01G27800 OGLUM07G12230 OGLUM02G11640 OGLUM09G04860 OGLUM10G02200 EPlOGLuG00000000352 OGLUM08G03420 OGLUM06G19810 OGLUM01G07180 OGLUM10G01400 OGLUM02G22750 OGLUM03G22850
OGLUM01G02080 OGLUM02G12230 OGLUM04G20390 OGLUM10G05360 OGLUM11G11850 OGLUM05G22960 EPlOGLuG00000000085 OGLUM05G21620 OGLUM12G20180 OGLUM04G23180 OGLUM01G08050 OGLUM04G24610 OGLUM05G09990 OGLUM03G07320 OGLUM04G17580 OGLUM08G02710 OGLUM03G15780 EPlOGLuG00000003521 OGLUM04G16690 OGLUM05G15910 OGLUM11G18110 OGLUM11G16700

Regulon: OGLUM01G06620 targets
